Organism: Anthoceros agrestis
Source: MapMan bin assignment (PLAZA 5.0)

Genes assigned to this bin (1):
- AagrBONN_evm.TU.Sc2ySwM_228.3516

MapMan bin: Protein homeostasis > proteolysis > cysteine-type peptidase activities > C15-class pyrrolidone-carboxylate peptidase
Identifier: 19.4.1.4
Parent bin: Protein homeostasis > proteolysis > cysteine-type peptidase activities
